# DNA damage response > base excision repair (BER) > methyladenine-DNA glycosylase (MAG)

Organism: Brassica napus
Source: MapMan bin assignment (PLAZA 5.0)

Genes assigned to this bin (2):
- A05p37300
- C05p55770

Identifier: 14.5.3
Parent bin: DNA damage response > base excision repair (BER)
